CTP biosynthesis via salvage pathway in Streptococcus gallolyticus

Class: Pyrimidine metabolism. Proteins placed by automatic annotation (unreviewed entries).

Sub-pathway: CTP from cytidine
Step 1 of 3: uridine/cytidine kinase (EC 2.7.1.48). Genes: udk (SAMN05660328_101255, A0A060RHI6)
  uridine + ATP = UMP + ADP + H(+) [RHEA:16825]
  cytidine + ATP = CMP + ADP + H(+) [RHEA:24674]
